Organism: Chenopodium quinoa
Source: MapMan bin assignment (MapMan store resource 546)

Genes assigned to this bin (2):
- aur62015115-ra
- aur62017578-ra

MapMan bin: Protein modification > cysteine disulfide formation > endoplasmic reticulum > protein disulfide isomerase (PDI-M)
Identifier: 18.12.1.2
Parent bin: Protein modification > cysteine disulfide formation > endoplasmic reticulum
